L-threonine degradation via oxydo-reductase pathway in Oceanomicrobium pacificus

Class: Amino-acid degradation. Proteins placed by automatic annotation (unreviewed entries).

Sub-pathway: glycine from L-threonine
Step 2 of 2: glycine C-acetyltransferase (EC 2.3.1.29). Genes: kbl (GSH16_00545, A0A6B0TRC5)
  glycine + acetyl-CoA = (2S)-2-amino-3-oxobutanoate + CoA [RHEA:20736]
